Organism: Musa acuminata
Source: MapMan bin assignment (PLAZA 5.0)

Component NQO5 (1):
mito8_g00030

Component NQO6/PSST (1):
Ma01_g05190

Component NQO9/TYKY (2):
Ma02_g15030, Ma05_g02000

MapMan bin: Cellular respiration > oxidative phosphorylation > NADH dehydrogenase complex > module Q (electron output)
Identifier: 2.4.1.2
Parent bin: Cellular respiration > oxidative phosphorylation > NADH dehydrogenase complex
Child terms with annotated genes: Cellular respiration > oxidative phosphorylation > NADH dehydrogenase complex > module Q (electron output) > component NQO5 (1); Cellular respiration > oxidative phosphorylation > NADH dehydrogenase complex > module Q (electron output) > component NQO6/PSST (1); Cellular respiration > oxidative phosphorylation > NADH dehydrogenase complex > module Q (electron output) > component NQO9/TYKY (2)
